Organism: Pararcticibacter amylolyticus. Proteins placed by automatic annotation (unreviewed entries).

Sub-pathway: 2-amino-4-hydroxy-6-hydroxymethyl-7,8-dihydropteridine diphosphate from 7,8-dihydroneopterin triphosphate
Step 3 of 4: dihydroneopterin aldolase (EC 4.1.2.25). Genes: folB (DDR33_03500, A0A2U2PL07)
  7,8-dihydroneopterin = 6-hydroxymethyl-7,8-dihydropterin + glycolaldehyde [RHEA:10540]

Sub-pathway: 5,6,7,8-tetrahydrofolate from 7,8-dihydrofolate
Step 1 of 1: dihydrofolate reductase (EC 1.5.1.3). Genes: DDR33_15230 (A0A2U2PEM0)
  (6S)-5,6,7,8-tetrahydrofolate + NADP(+) = 7,8-dihydrofolate + NADPH + H(+) [RHEA:15009]

Not placed at a step:
Other members. Genes: folK (DDR33_15040, A0A2U2PEA8)

Pathway: tetrahydrofolate biosynthesis (cofactor biosynthesis) in Pararcticibacter amylolyticus.
